Organism: Gossypium hirsutum
Source: MapMan bin assignment (PLAZA 5.0)

Genes assigned to this bin (2):
- Gohir.A10G101275
- Gohir.D10G166900

MapMan bin: Coenzyme metabolism > chlorophyll metabolism > chlorophyll biosynthesis > divinyl chlorophyllide-a 8-vinyl-reductase (DVR)
Identifier: 7.13.1.7
Parent bin: Coenzyme metabolism > chlorophyll metabolism > chlorophyll biosynthesis
